Target: Igsf7l1
Organism: Rattus norvegicus (translated from human by orthology)
Identifier: M0R8D0

Regulation collected from pathway and interaction resources:
Ptpro acts on Igsf7l1 [Cellinker; PMID 32589946]